S-adenosyl-L-methionine biosynthesis in Bradyrhizobium centrolobii

Class: Amino-acid biosynthesis. Proteins placed by automatic annotation (unreviewed entries).

Sub-pathway: S-adenosyl-L-methionine from L-methionine
Step 1 of 1: methionine adenosyltransferase (EC 2.5.1.6). Genes: metK (AYJ54_29850, A0A176YA56)
  L-methionine + ATP + H2O = S-adenosyl-L-methionine + phosphate + diphosphate [RHEA:21080]
